KBase model GCF_000981505.1: Glyoxylate and dicarboxylate metabolism
Organism: Candidatus Methylopumilus planktonicus
4 reactions and 4 genes.
The model file names no subsystems; reactions are grouped by the subsystem or pathway that their identifiers have in BiGG, VMH, KEGG or MetaCyc, so a group may be only a fragment of its pathway.

1. 4-hydroxy-2-oxoglutarate glyoxylate-lyase (pyruvate-forming), EC 4.1.3.16, 4.1.3.42
   4-Hydroxy-2-oxoglutarate <=> Pyruvate + Glyoxalate  (cytosol)
   Genes: BN1208_RS05290
   KEGG R00470

2. aldehyde dehydrogenase (glyoxylate, NAD)
   H2O + NAD + Glyoxalate <=> NADH + 2 H+ + Oxalate  (cytosol)
   Genes: BN1208_RS04360

3. 10-Formyltetrahydrofolate amidohydrolase, EC 3.5.1.10
   H2O + 10-Formyltetrahydrofolate => Formate + H+ + Tetrahydrofolate  (cytosol)
   Genes: BN1208_RS06685
   KEGG R00944

4. Formate:NAD+ oxidoreductase, EC 1.17.1.9, 1.2.1.2
   NAD + Formate => NADH + CO2  (cytosol)
   Genes: BN1208_RS06020
   KEGG R00519